MapMan bin: Protein modification > phosphorylation > STE protein kinase superfamily > protein kinase (MAP4K)
Species: Cucumis sativus
Database: MapMan bin assignment (MapMan store resource 536)
Identifier: 18.4.2.3
Parent bin: Protein modification > phosphorylation > STE protein kinase superfamily

Genes assigned to this bin (6):
csav3_3g000900, csav3_3g012420, csav3_3g032690, csav3_4g033530, csav3_5g015170, csav3_5g027350
